Nucleotide metabolism > purines > GMP biosynthesis > AMP deaminase activities
Lonicera japonica, MapMan bin assignment (PLAZA 5.0)

Identifier: 6.1.2.1
Parent bin: Nucleotide metabolism > purines > GMP biosynthesis
Child terms with annotated genes: Nucleotide metabolism > purines > GMP biosynthesis > AMP deaminase activities > membrane-associated AMP deaminase (FAC1) (4); Nucleotide metabolism > purines > GMP biosynthesis > AMP deaminase activities > N6-methylated-AMP deaminase (MAPDA/ADAL) (1)

Nucleotide metabolism > purines > GMP biosynthesis > AMP deaminase activities > membrane-associated AMP deaminase (FAC1) (4):
Lj2A72G40, Lj3A1043G72, Lj3A1043G73, Lj3A950G35

Nucleotide metabolism > purines > GMP biosynthesis > AMP deaminase activities > N6-methylated-AMP deaminase (MAPDA/ADAL) (1):
- Lj1C1227G9
